Pathway: Styrene degradation - Planococcus versutus
KEGG pathway pll00643
Organism: Planococcus versutus (Prokaryotes > Bacteria > Bacilli > Planococcus)
Derived from the reference map by orthology, which does not show that the pathway is active here.
Class: Metabolism > Xenobiotics biodegradation and metabolism

[Reactions]
- Acrylamide => Acrylic acid. Acrylic acid + Ammonia <=> Acrylamide + H2O (R05551, EC 3.5.1.4). Catalysed by amidase: I858_004410.
- 2-Phenylacetamide => Phenylacetic acid. 2-Phenylacetamide + H2O <=> Phenylacetic acid + Ammonia (R02540, EC 3.5.1.4). Catalysed by amidase: I858_004410.
- Phenylacetonitrile => Phenylacetic acid. Phenylacetonitrile + 2 H2O <=> Phenylacetic acid + Ammonia (R07855, EC 3.5.5.1). Catalysed by nitrilase: I858_009010.
